Organism: Solanum lycopersicum

Ligands in cell-cell communication lists:
K4BVK9: listed by PlantPhoneDB; from orthologs
K4CX24: listed by PlantPhoneDB; from orthologs
K4DHQ4: listed by PlantPhoneDB; from orthologs

Receptor: K4BSK3